DNA damage response > DNA damage sensing and signalling > DNA double-strand break response kinase (ATM)
Davidia involucrata, MapMan bin assignment (PLAZA 5.0)

Identifier: 14.1.1
Parent bin: DNA damage response > DNA damage sensing and signalling

Genes assigned to this bin (1):
- Dinv20652
